# Protein modification > lipidation > Cys-linked prenylation

Organism: Chenopodium quinoa
Source: MapMan bin assignment (MapMan store resource 546)

Protein modification > lipidation > Cys-linked prenylation > type-I protein prenyltransferase heterodimer (4):
- aur62002291-ra
- aur62015400-ra
- aur62040116-ra
- aur62041863-ra

Protein modification > lipidation > Cys-linked prenylation > farnesylcysteine recycling (7):
aur62000514-ra, aur62006858-ra, aur62022424-ra, aur62022425-ra, aur62025124-ra, aur62037176-ra, aur62042179-ra

Identifier: 18.3.2
Parent bin: Protein modification > lipidation
Child terms with annotated genes: Protein modification > lipidation > Cys-linked prenylation > type-I protein prenyltransferase heterodimer (4); Protein modification > lipidation > Cys-linked prenylation > farnesylcysteine recycling (7)
